L-arginine degradation via ADI pathway in Clostridium uliginosum

Class: Amino-acid degradation. Proteins placed by automatic annotation (unreviewed entries).

Sub-pathway: carbamoyl phosphate from L-arginine
Step 1 of 2: arginine deiminase (EC 3.5.3.6). Genes: arcA (SAMN05421842_11375, A0A1I1N3C7)
  L-arginine + H2O = L-citrulline + NH4(+) [RHEA:19597]
